# Protein biosynthesis > ribosome biogenesis > large ribosomal subunit (LSU) > LSU processome > pre-60S ribosomal subunit nuclear assembly > PES-BOP1-WDR12 (PeBoW) complex > component WDR12

Organism: Zoysia japonica ssp. nagirizaki
Source: MapMan bin assignment (PLAZA 5.0)

Genes assigned to this bin (2):
- Zjn_sc00044.1.g01050.1.sm.mkhc
- Zjn_sc03803.1.g00010.1.sm.mk

Identifier: 17.1.2.2.1.10.3
Parent bin: Protein biosynthesis > ribosome biogenesis > large ribosomal subunit (LSU) > LSU processome > pre-60S ribosomal subunit nuclear assembly > PES-BOP1-WDR12 (PeBoW) complex
